Organism: Arabidopsis thaliana
Source: MapMan bin assignment (MapMan store resource 532)

Genes assigned to this bin (1):
- DPD1 (Polynucleotidyl transferase, ribonuclease H-like superfamily protein)

MapMan bin: Chromatin organisation > organelle machinery > DNA homeostasis > DNA exonuclease (DPD1)
Identifier: 12.7.3.1
Parent bin: Chromatin organisation > organelle machinery > DNA homeostasis
